Urea degradation in Gigaspora rosea

Class: Nitrogen metabolism. Proteins placed by automatic annotation (unreviewed entries).

Sub-pathway: CO(2) and NH(3) from urea (urease route)
Step 1 of 1: urease (EC 3.5.1.5). Genes: C2G38_1974219 (A0A397UX08)
  urea + 2 H2O + H(+) = hydrogencarbonate + 2 NH4(+) [RHEA:20557]
